Geraniol degradation in Leptospira mayottensis 200901116
Subsystem of 1192864.20 (emmamglass/ProbioticsAndWomensHealth), a genome-scale metabolic model of Leptospira mayottensis 200901116. It holds 4 reactions and 6 genes.
The model file names no subsystems; reactions are grouped by the subsystem or pathway that their identifiers have in BiGG, VMH, KEGG or MetaCyc, so a group may be only a fragment of its pathway.
The model names genes by KEGG entries, such as lie:LIF_A2931. These are probably homologs, not this organism's own genes.

1. 3-hydroxy-5-methylhex-4-enoyl-CoA hydro-lyase, EC 4.2.1.-, 4.2.1.17
   (2E)-5-Methylhexa-2,4-dienoyl-CoA + H2O <=> 3-Hydroxy-5-methylhex-4-enoyl-CoA  (cytosol)
   Genes: lie:LIF_A2931 or lmay:DPV73_08505 or lmay:DPV73_03805

2. 3-Hydroxy-3-(4-Methylpent-3-En-1-Yl)Glutaryl-Coa Acetate-Lyase (7-Methyl-3-Oxooct-6-Enoyl-Coa-Forming), EC 4.1.3.26, 4.1.3.4
   3-Hydroxy-3-(4-methylpent-3-en-1-yl)glutaryl-CoA <=> 7-Methyl-3-oxo-6-octenoyl-CoA + Acetate  (cytosol)
   Genes: lmay:DPV73_03465

3. 7-methyl-3-oxo-6-octenoyl-CoA:acetyl-CoA C-acyltransferase, EC 2.3.1.-, 2.3.1.16
   CoA + 7-Methyl-3-oxo-6-octenoyl-CoA <=> 5-Methylhex-4-enoyl-CoA + Acetyl-CoA  (cytosol)
   Genes: lmay:DPV73_11335 or lmay:DPV73_04530

4. 3-methylcrotonyl-CoA:acetyl-CoA C-acyltransferase, EC 2.3.1.-, 2.3.1.16
   5-Methyl-3-oxo-4-hexenoyl-CoA + CoA <=> Acetyl-CoA + Dimethylacryloyl-CoA  (cytosol)
   Genes: lmay:DPV73_11335 or lmay:DPV73_04530

Genes: lie:LIF_A2931, lmay:DPV73_08505, lmay:DPV73_03805, lmay:DPV73_03465, lmay:DPV73_11335, lmay:DPV73_04530